LPS core biosynthesis in Methylorubrum extorquens AM1

Class: Bacterial outer membrane biogenesis. Proteins placed by automatic annotation (unreviewed entries).

Member: lipid IVA 3-deoxy-D-manno-octulosonic acid transferase (EC 2.4.99.12). Genes: waaA (MexAM1_META1p3174, C5AWR6)
  lipid IVA (E. coli) + CMP-3-deoxy-beta-D-manno-octulosonate = alpha-Kdo-(2->6)-lipid IVA (E. coli) + CMP + H(+) [RHEA:28066]
